23S rRNA modification in Nosocomiicoccus ampullae DSM 19163

Genome GCF_019357495.1 (Bacilli); 5 of 12 orthologous groups present.

- RlmH, 23S rRNA pseudoU1915 N3-methylase RlmH (COG1576; EC 2.1.1.177): KPF49_RS00145 (WP_183672921.1, 159 aa)
  pseudouridine(1915) in 23S rRNA + S-adenosyl-L-methionine = N(3)-methylpseudouridine(1915) in 23S rRNA + S-adenosyl-L-homocysteine + H(+)
- RlmL, 23S rRNA G2445 N2-methylase RlmL (COG0116; EC 2.1.1.173): KPF49_RS04325 (WP_183672821.1, 373 aa)
  guanosine(2445) in 23S rRNA + S-adenosyl-L-methionine = N(2)-methylguanosine(2445) in 23S rRNA + S-adenosyl-L-homocysteine + H(+)
- RluA, 23S rRNA- or tRNA-specific pseudouridine synthase RluA (COG0564; EC 5.4.99.28;EC 5.4.99.29): KPF49_RS02510 (WP_183674156.1, 301 aa), KPF49_RS05625 (WP_183672583.1, 263 aa), KPF49_RS06280 (WP_183675478.1, 222 aa)
  uridine(32) in tRNA = pseudouridine(32) in tRNA; uridine(746) in 23S rRNA = pseudouridine(746) in 23S rRNA
- MrnC, 23S rRNA maturation mini-RNase III (COG1939; EC 3.1.26.-): KPF49_RS07355 (WP_183673656.1, 128 aa)
- YhaM, 23S rRNA maturation 3'-5' exoribonuclease YhaM (COG3481): KPF49_RS05565 (WP_183672594.1, 313 aa)
Not found in this genome: RlmE (COG0293), RlmF (COG3129), RlmJ (COG2961), RlmK (COG1092), RlmM (COG2933), RlmN (COG0820), RlhA (COG0826)
